Carbohydrates and related molecules in Belliella pelovolcani DSM 46698
Subsystem of EMBL GEMs Belliella pelovolcani DSM 46698, a genome-scale metabolic model of Belliella pelovolcani DSM 46698. It holds 6 reactions and 4 genes.
The model file names no subsystems; reactions are grouped by the subsystem or pathway that their identifiers have in BiGG, VMH, KEGG or MetaCyc, so a group may be only a fragment of its pathway.

reaction | equation | compartment | EC | gene rule | PMID
Aldehyde dehydrogenase  propanal  NAD | H2O + NAD+ + Propanal → 2 H+ + NADH + Propionate (n-C3:0) | cytosol | - | WP_076502599.1 or WP_076502730.1 | -
Aldehyde dehydrogenase  aminoacetaldehyde  NAD | H2O + NAD+ + Aminoacetaldehyde → Glycine + H+ + NADH | cytosol | - | WP_076502599.1 or WP_076502730.1 | -
Aldehyde dehydrogenase  hexanal  NAD | H2O + NAD+ + Hexanal → 2 H+ + Hexanoate (n-C6:0) + NADH | cytosol | 1.2.1.3, 1.2.1.36, 1.2.1.48 | WP_076502599.1 or WP_076502730.1 | -
FORAMD | H2O + Formamide → Formate + Ammonium | cytosol | 3.5.1.49 | - | -
Alpha N arabinofuranosidase | 3 H2O + Alpha L Arabinan → 3 L-Arabinose | extracellular space | - | WP_076500545.1 or WP_076500793.1 | -
Methyl cis aconitase | 2-Methylcitrate ⇌ Methylisocitrate | cytosol | - | - | -